Organism: Cucumis sativus L.
Source: MapMan bin assignment (PLAZA 5.0)

Genes assigned to this bin (1):
- CsaV3_5G023250

MapMan bin: Protein modification > phosphorylation > protein kinase (TTK)
Identifier: 18.4.16
Parent bin: Protein modification > phosphorylation
